EMBL GEMs Demequina lutea NBRC 106155: Purine and Pyrimidine Biosynthesis
Organism: Demequina lutea NBRC 106155
18 reactions and 16 genes.
The model file names no subsystems; reactions are grouped by the subsystem or pathway that their identifiers have in BiGG, VMH, KEGG or MetaCyc, so a group may be only a fragment of its pathway.

1. Adenylosuccinate synthase, EC 6.3.4.4
   L-Aspartate + GTP + IMP -> N6-(1,2-Dicarboxyethyl)-AMP + GDP + 2 H+ + Phosphate  (cytosol)
   Genes: WP_062074896.1

2. Adenylsuccinate lyase, EC 4.3.2.2
   N6-(1,2-Dicarboxyethyl)-AMP <-> AMP + Fumarate  (cytosol)
   Genes: WP_062075226.1

3. Adenylosuccinate lyase, EC 4.3.2.2
   (S)-2-[5-Amino-1-(5-phospho-D-ribosyl)imidazole-4-carboxamido]succinate <-> 5-Amino-1-(5-Phospho-D-ribosyl)imidazole-4-carboxamide + Fumarate  (cytosol)
   Genes: WP_062075226.1

4. Phosphoribosylaminoimidazolecarboxamide formyltransferase, EC 2.1.2.3
   10-Formyltetrahydrofolate + 5-Amino-1-(5-Phospho-D-ribosyl)imidazole-4-carboxamide <-> 5-Formamido-1-(5-phospho-D-ribosyl)imidazole-4-carboxamide + 5,6,7,8-Tetrahydrofolate  (cytosol)
   Genes: WP_062074521.1

5. IMP cyclohydrolase, EC 3.5.4.10
   H2O + IMP <-> 5-Formamido-1-(5-phospho-D-ribosyl)imidazole-4-carboxamide  (cytosol)
   Genes: WP_062074521.1

6. Phosphoribosylglycinamide formyltransferase, EC 2.1.2.2
   10-Formyltetrahydrofolate + N1-(5-Phospho-D-ribosyl)glycinamide <-> N2-Formyl-N1-(5-phospho-D-ribosyl)glycinamide + H+ + 5,6,7,8-Tetrahydrofolate  (cytosol)
   Genes: WP_083971324.1

7. Phosphoribosylformylglycinamidine synthase, EC 6.3.5.3
   ATP + N2-Formyl-N1-(5-phospho-D-ribosyl)glycinamide + L-Glutamine + H2O -> ADP + 2-(Formamido)-N1-(5-phospho-D-ribosyl)acetamidine + L-Glutamate + H+ + Phosphate  (cytosol)
   Genes: WP_062074838.1 and WP_083971456.1

8. Phosphoribosylaminoimidazole synthase, EC 6.3.3.1
   ATP + 2-(Formamido)-N1-(5-phospho-D-ribosyl)acetamidine -> ADP + 5-amino-1-(5-phospho-D-ribosyl)imidazole + 2 H+ + Phosphate  (cytosol)
   Genes: WP_062074943.1

9. CTP synthase (glutamine), EC 6.3.4.2
   ATP + L-Glutamine + H2O + UTP -> ADP + CTP + L-Glutamate + 2 H+ + Phosphate  (cytosol)

10. Dihydoorotic acid dehydrogenase (quinone8)
   (S)-Dihydroorotate + Ubiquinone-8 -> Orotate + Ubiquinol-8  (cytosol)
   Genes: WP_083971507.1

11. Dihydroorotic acid (menaquinone-8)
   (S)-Dihydroorotate + Menaquinone 8 -> Menaquinol 8 + Orotate  (cytosol)
   Genes: WP_083971507.1

12. Glutamine phosphoribosyldiphosphate amidotransferase, EC 2.4.2.14
   L-Glutamine + H2O + 5-Phospho-alpha-D-ribose 1-diphosphate -> L-Glutamate + Diphosphate + 5-Phospho-beta-D-ribosylamine  (cytosol)
   Genes: WP_062074832.1 or WP_062076222.1

13. Phosphoribosylglycinamide synthase, EC 6.3.4.13
   ATP + Glycine + 5-Phospho-beta-D-ribosylamine <-> ADP + N1-(5-Phospho-D-ribosyl)glycinamide + H+ + Phosphate  (cytosol)
   Genes: WP_062074892.1

14. GAR transformylase-T, EC 2.1.2.-
   ATP + Formate + N1-(5-Phospho-D-ribosyl)glycinamide -> ADP + N2-Formyl-N1-(5-phospho-D-ribosyl)glycinamide + H+ + Phosphate  (cytosol)
   Genes: WP_062074900.1

15. IMP dehydrogenase, EC 1.1.1.205
   H2O + IMP + NAD+ -> H+ + NADH + Xanthosine 5'-phosphate  (cytosol)
   Genes: WP_062074551.1

16. GMP synthase, EC 6.3.5.2
   ATP + Ammonium + Xanthosine 5'-phosphate -> AMP + GMP + 2 H+ + Diphosphate  (cytosol)
   Genes: WP_083971335.1

17. GMP synthase, EC 6.3.5.2
   ATP + L-Glutamine + H2O + Xanthosine 5'-phosphate -> AMP + L-Glutamate + GMP + 2 H+ + Diphosphate  (cytosol)
   Genes: WP_062074538.1 or WP_083971335.1

18. Phosphoribosylaminoimidazolesuccinocarboxamide synthase, EC 6.3.2.6
   5-amino-1-(5-phospho-D-ribosyl)imidazole-4-carboxylate + L-Aspartate + ATP -> (S)-2-[5-Amino-1-(5-phospho-D-ribosyl)imidazole-4-carboxamido]succinate + ADP + H+ + Phosphate  (cytosol)
   Genes: WP_083971484.1